# Redox homeostasis > controlled reactive oxygen generation > NADPH-oxidase (Rboh)

Organism: Chenopodium quinoa
Source: MapMan bin assignment (MapMan store resource 546)

Genes assigned to this bin (10):
- aur62000775-ra
- aur62001861-ra
- aur62005194-ra
- aur62008527-ra
- aur62009659-ra
- aur62010765-ra
- aur62019764-ra
- aur62021563-ra
- aur62025301-ra
- aur62028307-ra

Identifier: 10.1.1
Parent bin: Redox homeostasis > controlled reactive oxygen generation
